A KEGG organism pathway
Organism: Aquimarina sp. BL5 (Prokaryotes > Bacteria > Bacteroidota > Aquimarina)
Genes are placed on KEGG's reference pathway by orthology. The organism may not use every step.

## Reactions
Homogentisate => 4-Maleylacetoacetate. Homogentisate + Oxygen <=> 4-Maleylacetoacetate (R02519, EC 1.13.11.5). Catalysed by homogentisate 1,2-dioxygenase: D1818_15515.
4-Fumarylacetoacetate => Fumarate + Acetoacetate. Acetoacetate + Fumarate <=> 4-Fumarylacetoacetate + H2O (R01364, EC 3.7.1.2). Catalysed by fumarylacetoacetase: fahA (D1818_04270).
Acrylamide => Acrylic acid. Acrylic acid + Ammonia <=> Acrylamide + H2O (R05551, EC 3.5.1.4). Catalysed by amidase: D1818_21830.
2-Phenylacetamide => Phenylacetic acid. 2-Phenylacetamide + H2O <=> Phenylacetic acid + Ammonia (R02540, EC 3.5.1.4). Catalysed by amidase: D1818_21830.
Phenylacetonitrile => Phenylacetic acid. Phenylacetonitrile + 2 H2O <=> Phenylacetic acid + Ammonia (R07855, EC 3.5.5.1). Catalysed by nitrilase: D1818_16920.

Name of this pathway: Styrene degradation - Aquimarina sp. BL5
KEGG pathway aqb00643
Class: Metabolism > Xenobiotics biodegradation and metabolism
